Mycolic acid biosynthesis - Pseudomyxococcus flavus
KEGG pathway pfly00074
Organism: Pseudomyxococcus flavus (Prokaryotes > Bacteria > Myxococcota > Pseudomyxococcus)
Genes are placed on KEGG's reference pathway by orthology. The organism may not use every step.
Only part of this genome's gene assignments is listed here.
Class: Metabolism > Lipid metabolism

## Reactions
- Malonyl-CoA + Acyl-carrier protein => Malonyl-[acyl-carrier protein]. Malonyl-CoA + Acyl-carrier protein <=> CoA + Malonyl-[acyl-carrier protein] (R01626, EC 2.3.1.39). Catalysed by [acyl-carrier-protein] S-malonyltransferase: fabD (VZL07_00365).
- Long-chain trans-2-enoyl-[acyl-carrier protein] => Long-chain acyl-[acyl-carrier protein]. Long-chain acyl-[acyl-carrier protein] + NAD+ <=> Long-chain trans-2-enoyl-[acyl-carrier protein] + NADH + H+ (R13261, EC 1.3.1.118). Catalysed by meromycolic acid enoyl-[acyl-carrier protein] reductase: fabI (VZL07_06600).
- Very-long-chain trans-2-enoyl-[acyl-carrier protein] => Very-long-chain acyl-[acyl-carrier protein]. Very-long-chain acyl-[acyl-carrier protein] + NAD+ <=> Very-long-chain trans-2-enoyl-[acyl-carrier protein] + NADH + H+ (R13265, EC 1.3.1.118). Catalysed by meromycolic acid enoyl-[acyl-carrier protein] reductase: fabI.
- Ultra-long-chain mono-unsaturated trans-2-enoyl-[acyl-carrier protein] => Ultra-long-chain mono-unsaturated acyl-[acyl-carrier protein]. Ultra-long-chain mono-unsaturated acyl-[acyl-carrier protein] + NAD+ <=> Ultra-long-chain mono-unsaturated trans-2-enoyl-[acyl-carrier protein] + NADH + H+ (R13269, EC 1.3.1.118). Catalysed by meromycolic acid enoyl-[acyl-carrier protein] reductase: fabI.
- Ultra-long-chain di-unsaturated trans-2-enoyl-[acyl-carrier protein] => Ultra-long-chain di-unsaturated acyl-[acyl-carrier protein]. Ultra-long-chain di-unsaturated acyl-[acyl-carrier protein] + NAD+ <=> Ultra-long-chain di-unsaturated trans-2-enoyl-[acyl-carrier protein] + NADH + H+ (R13273, EC 1.3.1.118). Catalysed by meromycolic acid enoyl-[acyl-carrier protein] reductase: fabI.
- Apo-[acyl-carrier protein] => Acyl-carrier protein. CoA + Apo-[acyl-carrier protein] <=> Adenosine 3',5'-bisphosphate + Acyl-carrier protein (R01625, EC 2.7.8.7). Catalysed by holo-[acyl-carrier protein] synthase: acpS (VZL07_37360).
